Lysine metabolism in Thermaerobacter marianensis DSM 12885
Subsystem of EMBL GEMs Thermaerobacter marianensis DSM 12885, a genome-scale metabolic model of Thermaerobacter marianensis DSM 12885. It holds 6 reactions and 5 genes.
The model file names no subsystems; reactions are grouped by the subsystem or pathway that their identifiers have in BiGG, VMH, KEGG or MetaCyc, so a group may be only a fragment of its pathway.

1. Lysine oxygenase (LYSMO), EC 1.13.12.2
   L-Lysine + O2 → CO2 + H+ + H2O + 5-Aminopentanamide  (cytosol)

2. APENTAMAH, EC 3.5.1.30
   H2O + 5-Aminopentanamide → 5-Aminopentanoate + Ammonia  (cytosol)
   Genes: WP_013495224.1

3. 5-aminopentanoate:2-oxoglutarate aminotransferase (APTNAT), EC 2.6.1.48
   2-Oxoglutarate + 5-Aminopentanoate ⇌ L-Glutamate + 5-Oxopentanoate  (cytosol)

4. Glutarate-semialdehyde:NAD+ oxidoreductase (OXPTNDH), EC 1.2.1.20
   H2O + NAD+ + 5-Oxopentanoate → 2 H+ + NADH + Glutarate  (cytosol)
   Genes: WP_013496205.1 or WP_013496414.1

5. Glutaryl-CoA synthetase (GLCOAS), EC 6.2.1.6
   ATP + CoA + Glutarate → ADP + Phosphate + Glutaryl-CoA  (cytosol)
   Genes: WP_013495683.1

6. Glutaryl-CoA dehydrogenase (citosol) (GLUTCOADHc), EC 1.3.99.7
   FAD + H+ + Glutaryl-CoA → Crotonoyl-CoA + CO2 + FADH2  (cytosol)
   Genes: WP_013495152.1

Genes: WP_013495224.1, WP_013495683.1, WP_013495152.1, WP_013496205.1, WP_013496414.1